Organism: Cucumis sativus
Source: MapMan bin assignment (MapMan store resource 536)

ATL-subclass (47):
csav3_2g014360, csav3_5g039460, csav3_1g040790, csav3_7g033910, csav3_7g007060, csav3_3g031070, csav3_6g023850, csav3_5g010310, csav3_1g029490, csav3_1g032130, csav3_5g031720, csav3_5g001920, csav3_6g021310, csav3_3g049040, csav3_2g012890, csav3_3g000540, csav3_2g029950, csav3_6g045220, csav3_3g014860, csav3_6g005840, csav3_2g007910, csav3_ung159170, csav3_3g047780, csav3_6g022150, csav3_6g041160,
csav3_6g045190, csav3_3g038130, csav3_3g012200, csav3_1g019500, csav3_3g008560, csav3_1g008330, csav3_4g027170, csav3_1g036400, csav3_5g037320, csav3_2g005080, csav3_6g037650, csav3_6g041880, csav3_4g037520, csav3_3g022510, csav3_2g010990, csav3_3g010450, csav3_2g029930, csav3_3g049060, csav3_6g002290, csav3_4g006580, csav3_6g004100, csav3_3g010590

BTL-subclass (9):
csav3_5g008220, csav3_4g017600, csav3_5g020690, csav3_6g016680, csav3_3g034750, csav3_1g007470, csav3_4g027440, csav3_4g029180, csav3_3g040480

CTL-subclass (11):
csav3_1g006940 csav3_1g042670 csav3_2g026530 csav3_2g031390 csav3_3g047110 csav3_4g008450 csav3_4g024180 csav3_4g033350 csav3_5g006070 csav3_6g034230 csav3_7g031110

Subgroup 4 (2):
csav3_2g003050, csav3_7g032060

Subgroup 5 (1):
csav3_6g036820

Subgroup 6 (1):
csav3_1g038740

Subgroup 7 (5):
csav3_3g003540, csav3_3g009200, csav3_3g039810, csav3_4g029140, csav3_5g028180

Subgroup 8 (2):
csav3_3g008780, csav3_5g002600

Subgroup 9 (3):
csav3_2g031620, csav3_7g023870, csav3_7g023880

MapMan bin: Protein homeostasis > ubiquitin-proteasome system > ubiquitin-fold protein conjugation > ubiquitin conjugation (ubiquitylation) > ubiquitin-ligase E3 activities > RING-domain E3 ligase activities > RING-H2-class ligase activities
Identifier: 19.2.2.1.4.3.3
Parent bin: Protein homeostasis > ubiquitin-proteasome system > ubiquitin-fold protein conjugation > ubiquitin conjugation (ubiquitylation) > ubiquitin-ligase E3 activities > RING-domain E3 ligase activities
Child terms with annotated genes: Protein homeostasis > ubiquitin-proteasome system > ubiquitin-fold protein conjugation > ubiquitin conjugation (ubiquitylation) > ubiquitin-ligase E3 activities > RING-domain E3 ligase activities > RING-H2-class ligase activities > ATL-subclass ligase (47); Protein homeostasis > ubiquitin-proteasome system > ubiquitin-fold protein conjugation > ubiquitin conjugation (ubiquitylation) > ubiquitin-ligase E3 activities > RING-domain E3 ligase activities > RING-H2-class ligase activities > BTL-subclass ligase (9); Protein homeostasis > ubiquitin-proteasome system > ubiquitin-fold protein conjugation > ubiquitin conjugation (ubiquitylation) > ubiquitin-ligase E3 activities > RING-domain E3 ligase activities > RING-H2-class ligase activities > CTL-subclass ligase (11); Protein homeostasis > ubiquitin-proteasome system > ubiquitin-fold protein conjugation > ubiquitin conjugation (ubiquitylation) > ubiquitin-ligase E3 activities > RING-domain E3 ligase activities > RING-H2-class ligase activities > ubiquitin protein ligase (BRIZ) (2); Protein homeostasis > ubiquitin-proteasome system > ubiquitin-fold protein conjugation > ubiquitin conjugation (ubiquitylation) > ubiquitin-ligase E3 activities > RING-domain E3 ligase activities > RING-H2-class ligase activities > ubiquitin protein ligase (RIN) (1); Protein homeostasis > ubiquitin-proteasome system > ubiquitin-fold protein conjugation > ubiquitin conjugation (ubiquitylation) > ubiquitin-ligase E3 activities > RING-domain E3 ligase activities > RING-H2-class ligase activities > ubiquitin protein ligase (RFI2) (1); Protein homeostasis > ubiquitin-proteasome system > ubiquitin-fold protein conjugation > ubiquitin conjugation (ubiquitylation) > ubiquitin-ligase E3 activities > RING-domain E3 ligase activities > RING-H2-class ligase activities > ubiquitin protein ligase (RIE1) (5); Protein homeostasis > ubiquitin-proteasome system > ubiquitin-fold protein conjugation > ubiquitin conjugation (ubiquitylation) > ubiquitin-ligase E3 activities > RING-domain E3 ligase activities > RING-H2-class ligase activities > ubiquitin protein ligase (BRH) (2); Protein homeostasis > ubiquitin-proteasome system > ubiquitin-fold protein conjugation > ubiquitin conjugation (ubiquitylation) > ubiquitin-ligase E3 activities > RING-domain E3 ligase activities > RING-H2-class ligase activities > ubiquitin protein ligase (DRR1) (3)
